# LOC103336118 targets

Organism: Prunus mume
Source: PlantRegMap
Method: promoter scan with the factor's binding motif, no further support

Genes with the motif in their promoter (161):
LOC103340320, LOC103334437, LOC103323032, LOC103333703, LOC103331352, LOC103320414, LOC103324352, LOC103328384, LOC103322253, LOC103325271, LOC103318940, LOC103341613, LOC103339344, LOC103337621, LOC103340586, LOC103333494, LOC103327207, LOC103341350, LOC103324449, LOC103330111, LOC103324122, LOC103319162, LOC103336747, LOC103333966, LOC103336080,
LOC103334966, LOC103327229, LOC103337278, LOC103321318, LOC103329327, LOC103339820, LOC103321800, LOC107881397, LOC103342196, LOC103340195, LOC103324758, LOC103324677, LOC103321021, LOC103333967, LOC103336940, LOC103332359, LOC103342250, TRNAP-UGG, LOC103330743, LOC103341459, LOC103337996, LOC103327362, LOC107881426, LOC103343778, LOC103328299,
LOC103333904, LOC103332647, LOC103333825, LOC103337035, LOC103328090, TRNAL-CAA, LOC103319944, LOC103336880, LOC103319557, LOC103340337, LOC103335298, LOC103318970, LOC103322240, LOC103322251, LOC103323483, LOC103323998, LOC103333598, LOC103319866, LOC103331429, LOC107880695, LOC103335930, LOC103330088, LOC103320978, LOC103322168, LOC103329014,
LOC103323612, LOC103322238, LOC103323396, LOC103335738, LOC103339898, LOC103342045, LOC103341309, LOC103323985, LOC103339493, LOC103339497, LOC103339203, LOC103340533, LOC103323629, LOC103323862, LOC103324245, LOC103328370, LOC103339962, LOC103337447, LOC103329294, LOC103331201, LOC103334228, LOC103334530, LOC103339180, LOC103337777, LOC103320325,
LOC103328844, LOC103335805, LOC103335659, LOC103330371, LOC103320817, LOC103335253, LOC103334892, LOC103332827, LOC103336579, LOC103338570, LOC103336238, LOC103336508, LOC103333443, LOC103329428, LOC103341351, LOC103322518, LOC103333449, LOC103329488, LOC103331369, LOC103336188, LOC103333272, LOC103318725, LOC103320004, LOC103340263, LOC103320429,
LOC103324760, LOC103340309, LOC103320962, LOC103323927, LOC103320427, LOC103318824, LOC107881398, LOC103343495, LOC103341060, LOC103329390, LOC103328269, LOC103330884, LOC103338720, LOC103338568, LOC103320569, LOC103337435, LOC103342175, LOC103334770, LOC103320971, LOC103320583, LOC103340123, LOC103343051, LOC103320622, LOC103341440, LOC103330176,
LOC103341220, LOC103338728, LOC103318630, LOC103341412, LOC103325932, LOC103339759, LOC103340398, LOC103340380, LOC103333581, LOC103321892, LOC103319582

Product: calmodulin-binding transcription activator 2
